Organism: Fragaria vesca
Source: PlantRegMap (part 2 of 2)
Method: promoter motif matches that lie in conserved elements or pass the FunTFBS conservation filter

Targets with a motif in a conserved element, continued:
gene12404-v1.0-hybrid, gene12492-v1.0-hybrid, gene12511-v1.0-hybrid, gene12528-v1.0-hybrid, gene12529-v1.0-hybrid, gene12530-v1.0-hybrid, gene12537-v1.0-hybrid, gene12538-v1.0-hybrid, gene12575-v1.0-hybrid, gene12578-v1.0-hybrid, gene12583-v1.0-hybrid, gene12593-v1.0-hybrid, gene12612-v1.0-hybrid, gene12619-v1.0-hybrid, gene12638-v1.0-hybrid, gene12688-v1.0-hybrid, gene12714-v1.0-hybrid, gene12731-v1.0-hybrid, gene12769-v1.0-hybrid, gene12793-v1.0-hybrid, gene12845-v1.0-hybrid, gene12864-v1.0-hybrid, gene12922-v1.0-hybrid, gene12931-v1.0-hybrid, gene13034-v1.0-hybrid,
gene13057-v1.0-hybrid, gene13077-v1.0-hybrid, gene13078-v1.0-hybrid, gene13080-v1.0-hybrid, gene13104-v1.0-hybrid, gene13142-v1.0-hybrid, gene13166-v1.0-hybrid, gene13176-v1.0-hybrid, gene13177-v1.0-hybrid, gene13184-v1.0-hybrid, gene13195-v1.0-hybrid, gene13199-v1.0-hybrid, gene13211-v1.0-hybrid, gene13225-v1.0-hybrid, gene13237-v1.0-hybrid, gene13273-v1.0-hybrid, gene13275-v1.0-hybrid, gene13299-v1.0-hybrid, gene13305-v1.0-hybrid, gene13312-v1.0-hybrid, gene13355-v1.0-hybrid, gene13401-v1.0-hybrid, gene13409-v1.0-hybrid, gene13420-v1.0-hybrid, gene13446-v1.0-hybrid,
gene13456-v1.0-hybrid, gene13486-v1.0-hybrid, gene13489-v1.0-hybrid, gene13513-v1.0-hybrid, gene13545-v1.0-hybrid, gene13611-v1.0-hybrid, gene13643-v1.0-hybrid, gene13743-v1.0-hybrid, gene13776-v1.0-hybrid, gene13790-v1.0-hybrid, gene13791-v1.0-hybrid, gene13800-v1.0-hybrid, gene13801-v1.0-hybrid, gene13804-v1.0-hybrid, gene13815-v1.0-hybrid, gene13839-v1.0-hybrid, gene13903-v1.0-hybrid, gene13921-v1.0-hybrid, gene13930-v1.0-hybrid, gene13948-v1.0-hybrid, gene13950-v1.0-hybrid, gene13953-v1.0-hybrid, gene13985-v1.0-hybrid, gene14021-v1.0-hybrid, gene14022-v1.0-hybrid,
gene14035-v1.0-hybrid, gene14081-v1.0-hybrid, gene14101-v1.0-hybrid, gene14102-v1.0-hybrid, gene14158-v1.0-hybrid, gene14160-v1.0-hybrid, gene14163-v1.0-hybrid, gene14194-v1.0-hybrid, gene14195-v1.0-hybrid, gene14239-v1.0-hybrid, gene14240-v1.0-hybrid, gene14244-v1.0-hybrid, gene14300-v1.0-hybrid, gene14401-v1.0-hybrid, gene14424-v1.0-hybrid, gene14439-v1.0-hybrid, gene14440-v1.0-hybrid, gene14472-v1.0-hybrid, gene14511-v1.0-hybrid, gene14512-v1.0-hybrid, gene14537-v1.0-hybrid, gene14564-v1.0-hybrid, gene14578-v1.0-hybrid, gene14609-v1.0-hybrid, gene14630-v1.0-hybrid,
gene14643-v1.0-hybrid, gene14644-v1.0-hybrid, gene14651-v1.0-hybrid, gene14680-v1.0-hybrid, gene14683-v1.0-hybrid, gene14684-v1.0-hybrid, gene14691-v1.0-hybrid, gene14726-v1.0-hybrid, gene14764-v1.0-hybrid, gene14769-v1.0-hybrid, gene14770-v1.0-hybrid, gene14771-v1.0-hybrid, gene14782-v1.0-hybrid, gene14806-v1.0-hybrid, gene14825-v1.0-hybrid, gene14894-v1.0-hybrid, gene14901-v1.0-hybrid, gene14924-v1.0-hybrid, gene14963-v1.0-hybrid, gene14964-v1.0-hybrid, gene14990-v1.0-hybrid, gene14991-v1.0-hybrid, gene15021-v1.0-hybrid, gene15051-v1.0-hybrid, gene15074-v1.0-hybrid,
gene15124-v1.0-hybrid, gene15142-v1.0-hybrid, gene15147-v1.0-hybrid, gene15152-v1.0-hybrid, gene15168-v1.0-hybrid, gene15169-v1.0-hybrid, gene15183-v1.0-hybrid, gene15185-v1.0-hybrid, gene15220-v1.0-hybrid, gene15221-v1.0-hybrid, gene15222-v1.0-hybrid, gene15234-v1.0-hybrid, gene15240-v1.0-hybrid, gene15271-v1.0-hybrid, gene15289-v1.0-hybrid, gene15307-v1.0-hybrid, gene15315-v1.0-hybrid, gene15326-v1.0-hybrid, gene15334-v1.0-hybrid, gene15427-v1.0-hybrid, gene15428-v1.0-hybrid, gene15463-v1.0-hybrid, gene15487-v1.0-hybrid, gene15490-v1.0-hybrid, gene15492-v1.0-hybrid,
gene15497-v1.0-hybrid, gene15510-v1.0-hybrid, gene15536-v1.0-hybrid, gene15537-v1.0-hybrid, gene15580-v1.0-hybrid, gene15581-v1.0-hybrid, gene15603-v1.0-hybrid, gene15620-v1.0-hybrid, gene15651-v1.0-hybrid, gene15699-v1.0-hybrid, gene15747-v1.0-hybrid, gene15784-v1.0-hybrid, gene15786-v1.0-hybrid, gene15802-v1.0-hybrid, gene15877-v1.0-hybrid, gene15883-v1.0-hybrid, gene15887-v1.0-hybrid, gene15949-v1.0-hybrid, gene15990-v1.0-hybrid, gene15992-v1.0-hybrid, gene16029-v1.0-hybrid, gene16057-v1.0-hybrid, gene16058-v1.0-hybrid, gene16059-v1.0-hybrid, gene16060-v1.0-hybrid,
gene16091-v1.0-hybrid, gene16092-v1.0-hybrid, gene16137-v1.0-hybrid, gene16157-v1.0-hybrid, gene16160-v1.0-hybrid, gene16168-v1.0-hybrid, gene16208-v1.0-hybrid, gene16244-v1.0-hybrid, gene16263-v1.0-hybrid, gene16273-v1.0-hybrid, gene16280-v1.0-hybrid, gene16286-v1.0-hybrid, gene16312-v1.0-hybrid, gene16314-v1.0-hybrid, gene16320-v1.0-hybrid, gene16332-v1.0-hybrid, gene16428-v1.0-hybrid, gene16494-v1.0-hybrid, gene16497-v1.0-hybrid, gene16505-v1.0-hybrid, gene16525-v1.0-hybrid, gene16526-v1.0-hybrid, gene16545-v1.0-hybrid, gene16549-v1.0-hybrid, gene16564-v1.0-hybrid,
gene16635-v1.0-hybrid, gene16670-v1.0-hybrid, gene16671-v1.0-hybrid, gene16695-v1.0-hybrid, gene16706-v1.0-hybrid, gene16741-v1.0-hybrid, gene16777-v1.0-hybrid, gene16780-v1.0-hybrid, gene16784-v1.0-hybrid, gene16797-v1.0-hybrid, gene16798-v1.0-hybrid, gene16832-v1.0-hybrid, gene16887-v1.0-hybrid, gene16902-v1.0-hybrid, gene16908-v1.0-hybrid, gene16913-v1.0-hybrid, gene16932-v1.0-hybrid, gene16947-v1.0-hybrid, gene16968-v1.0-hybrid, gene16984-v1.0-hybrid, gene17018-v1.0-hybrid, gene17076-v1.0-hybrid, gene17096-v1.0-hybrid, gene17109-v1.0-hybrid, gene17178-v1.0-hybrid,
gene17246-v1.0-hybrid, gene17265-v1.0-hybrid, gene17376-v1.0-hybrid, gene17403-v1.0-hybrid, gene17424-v1.0-hybrid, gene17477-v1.0-hybrid, gene17506-v1.0-hybrid, gene17557-v1.0-hybrid, gene17593-v1.0-hybrid, gene17613-v1.0-hybrid, gene17646-v1.0-hybrid, gene17677-v1.0-hybrid, gene17711-v1.0-hybrid, gene17787-v1.0-hybrid, gene17835-v1.0-hybrid, gene17836-v1.0-hybrid, gene17838-v1.0-hybrid, gene17888-v1.0-hybrid, gene17913-v1.0-hybrid, gene17915-v1.0-hybrid, gene17959-v1.0-hybrid, gene17971-v1.0-hybrid, gene17975-v1.0-hybrid, gene17979-v1.0-hybrid, gene18022-v1.0-hybrid,
gene18027-v1.0-hybrid, gene18065-v1.0-hybrid, gene18083-v1.0-hybrid, gene18102-v1.0-hybrid, gene18107-v1.0-hybrid, gene18136-v1.0-hybrid, gene18180-v1.0-hybrid, gene18188-v1.0-hybrid, gene18209-v1.0-hybrid, gene18213-v1.0-hybrid, gene18214-v1.0-hybrid, gene18251-v1.0-hybrid, gene18253-v1.0-hybrid, gene18326-v1.0-hybrid, gene18334-v1.0-hybrid, gene18343-v1.0-hybrid, gene18381-v1.0-hybrid, gene18387-v1.0-hybrid, gene18425-v1.0-hybrid, gene18431-v1.0-hybrid, gene18434-v1.0-hybrid, gene18482-v1.0-hybrid, gene18500-v1.0-hybrid, gene18510-v1.0-hybrid, gene18538-v1.0-hybrid,
gene18567-v1.0-hybrid, gene18585-v1.0-hybrid, gene18595-v1.0-hybrid, gene18632-v1.0-hybrid, gene18637-v1.0-hybrid, gene18652-v1.0-hybrid, gene18681-v1.0-hybrid, gene18709-v1.0-hybrid, gene18714-v1.0-hybrid, gene18774-v1.0-hybrid, gene18778-v1.0-hybrid, gene18791-v1.0-hybrid, gene18807-v1.0-hybrid, gene18837-v1.0-hybrid, gene18861-v1.0-hybrid, gene18979-v1.0-hybrid, gene18999-v1.0-hybrid, gene19000-v1.0-hybrid, gene19001-v1.0-hybrid, gene19005-v1.0-hybrid, gene19044-v1.0-hybrid, gene19052-v1.0-hybrid, gene19066-v1.0-hybrid, gene19067-v1.0-hybrid, gene19122-v1.0-hybrid,
gene19129-v1.0-hybrid, gene19157-v1.0-hybrid, gene19158-v1.0-hybrid, gene19204-v1.0-hybrid, gene19225-v1.0-hybrid, gene19287-v1.0-hybrid, gene19376-v1.0-hybrid, gene19444-v1.0-hybrid, gene19447-v1.0-hybrid, gene19486-v1.0-hybrid, gene19490-v1.0-hybrid, gene19508-v1.0-hybrid, gene19510-v1.0-hybrid, gene19555-v1.0-hybrid, gene19563-v1.0-hybrid, gene19573-v1.0-hybrid, gene19580-v1.0-hybrid, gene19583-v1.0-hybrid, gene19588-v1.0-hybrid, gene19589-v1.0-hybrid, gene19590-v1.0-hybrid, gene19598-v1.0-hybrid, gene19601-v1.0-hybrid, gene19613-v1.0-hybrid, gene19626-v1.0-hybrid,
gene19634-v1.0-hybrid, gene19635-v1.0-hybrid, gene19681-v1.0-hybrid, gene19687-v1.0-hybrid, gene19729-v1.0-hybrid, gene19750-v1.0-hybrid, gene19763-v1.0-hybrid, gene19811-v1.0-hybrid, gene19831-v1.0-hybrid, gene19865-v1.0-hybrid, gene19877-v1.0-hybrid, gene19891-v1.0-hybrid, gene19893-v1.0-hybrid, gene19922-v1.0-hybrid, gene19994-v1.0-hybrid, gene20012-v1.0-hybrid, gene20018-v1.0-hybrid, gene20037-v1.0-hybrid, gene20058-v1.0-hybrid, gene20061-v1.0-hybrid, gene20095-v1.0-hybrid, gene20124-v1.0-hybrid, gene20146-v1.0-hybrid, gene20154-v1.0-hybrid, gene20217-v1.0-hybrid,
gene20230-v1.0-hybrid, gene20251-v1.0-hybrid, gene20259-v1.0-hybrid, gene20269-v1.0-hybrid, gene20296-v1.0-hybrid, gene20297-v1.0-hybrid, gene20329-v1.0-hybrid, gene20375-v1.0-hybrid, gene20469-v1.0-hybrid, gene20470-v1.0-hybrid, gene20534-v1.0-hybrid, gene20600-v1.0-hybrid, gene20651-v1.0-hybrid, gene20693-v1.0-hybrid, gene20730-v1.0-hybrid, gene20736-v1.0-hybrid, gene20743-v1.0-hybrid, gene20793-v1.0-hybrid, gene20804-v1.0-hybrid, gene20850-v1.0-hybrid, gene20857-v1.0-hybrid, gene20864-v1.0-hybrid, gene20918-v1.0-hybrid, gene20919-v1.0-hybrid, gene20921-v1.0-hybrid,
gene20926-v1.0-hybrid, gene20927-v1.0-hybrid, gene20965-v1.0-hybrid, gene20986-v1.0-hybrid, gene20992-v1.0-hybrid, gene21022-v1.0-hybrid, gene21025-v1.0-hybrid, gene21040-v1.0-hybrid, gene21060-v1.0-hybrid, gene21073-v1.0-hybrid, gene21169-v1.0-hybrid, gene21194-v1.0-hybrid, gene21195-v1.0-hybrid, gene21284-v1.0-hybrid, gene21288-v1.0-hybrid, gene21444-v1.0-hybrid, gene21559-v1.0-hybrid, gene21564-v1.0-hybrid, gene21587-v1.0-hybrid, gene21588-v1.0-hybrid, gene21590-v1.0-hybrid, gene21597-v1.0-hybrid, gene21601-v1.0-hybrid, gene21620-v1.0-hybrid, gene21627-v1.0-hybrid,
gene21644-v1.0-hybrid, gene21645-v1.0-hybrid, gene21686-v1.0-hybrid, gene21687-v1.0-hybrid, gene21705-v1.0-hybrid, gene21741-v1.0-hybrid, gene21761-v1.0-hybrid, gene21763-v1.0-hybrid, gene21768-v1.0-hybrid, gene21770-v1.0-hybrid, gene21782-v1.0-hybrid, gene21796-v1.0-hybrid, gene21865-v1.0-hybrid, gene21882-v1.0-hybrid, gene21893-v1.0-hybrid, gene21916-v1.0-hybrid, gene21931-v1.0-hybrid, gene21934-v1.0-hybrid, gene21963-v1.0-hybrid, gene21967-v1.0-hybrid, gene21990-v1.0-hybrid, gene22036-v1.0-hybrid, gene22119-v1.0-hybrid, gene22147-v1.0-hybrid, gene22176-v1.0-hybrid,
gene22202-v1.0-hybrid, gene22345-v1.0-hybrid, gene22399-v1.0-hybrid, gene22410-v1.0-hybrid, gene22427-v1.0-hybrid, gene22451-v1.0-hybrid, gene22468-v1.0-hybrid, gene22485-v1.0-hybrid, gene22500-v1.0-hybrid, gene22529-v1.0-hybrid, gene22565-v1.0-hybrid, gene22569-v1.0-hybrid, gene22646-v1.0-hybrid, gene22660-v1.0-hybrid, gene22700-v1.0-hybrid, gene22749-v1.0-hybrid, gene22808-v1.0-hybrid, gene22809-v1.0-hybrid, gene22810-v1.0-hybrid, gene22814-v1.0-hybrid, gene22825-v1.0-hybrid, gene22888-v1.0-hybrid, gene22985-v1.0-hybrid, gene23000-v1.0-hybrid, gene23087-v1.0-hybrid,
gene23096-v1.0-hybrid, gene23174-v1.0-hybrid, gene23175-v1.0-hybrid, gene23193-v1.0-hybrid, gene23228-v1.0-hybrid, gene23290-v1.0-hybrid, gene23323-v1.0-hybrid, gene23324-v1.0-hybrid, gene23410-v1.0-hybrid, gene23468-v1.0-hybrid, gene23475-v1.0-hybrid, gene23495-v1.0-hybrid, gene23498-v1.0-hybrid, gene23509-v1.0-hybrid, gene23515-v1.0-hybrid, gene23516-v1.0-hybrid, gene23530-v1.0-hybrid, gene23549-v1.0-hybrid, gene23550-v1.0-hybrid, gene23582-v1.0-hybrid, gene23623-v1.0-hybrid, gene23655-v1.0-hybrid, gene23657-v1.0-hybrid, gene23660-v1.0-hybrid, gene23680-v1.0-hybrid,
gene23712-v1.0-hybrid, gene23717-v1.0-hybrid, gene23720-v1.0-hybrid, gene23728-v1.0-hybrid, gene23733-v1.0-hybrid, gene23753-v1.0-hybrid, gene23775-v1.0-hybrid, gene23779-v1.0-hybrid, gene23860-v1.0-hybrid, gene23868-v1.0-hybrid, gene23920-v1.0-hybrid, gene23937-v1.0-hybrid, gene23961-v1.0-hybrid, gene23973-v1.0-hybrid, gene23975-v1.0-hybrid, gene24008-v1.0-hybrid, gene24024-v1.0-hybrid, gene24032-v1.0-hybrid, gene24074-v1.0-hybrid, gene24081-v1.0-hybrid, gene24160-v1.0-hybrid, gene24163-v1.0-hybrid, gene24272-v1.0-hybrid, gene24310-v1.0-hybrid, gene24324-v1.0-hybrid,
gene24362-v1.0-hybrid, gene24365-v1.0-hybrid, gene24407-v1.0-hybrid, gene24433-v1.0-hybrid, gene24474-v1.0-hybrid, gene24490-v1.0-hybrid, gene24518-v1.0-hybrid, gene24538-v1.0-hybrid, gene24553-v1.0-hybrid, gene24631-v1.0-hybrid, gene24632-v1.0-hybrid, gene24665-v1.0-hybrid, gene24675-v1.0-hybrid, gene24679-v1.0-hybrid, gene24689-v1.0-hybrid, gene24705-v1.0-hybrid, gene24706-v1.0-hybrid, gene24732-v1.0-hybrid, gene24847-v1.0-hybrid, gene24858-v1.0-hybrid, gene24882-v1.0-hybrid, gene24894-v1.0-hybrid, gene24925-v1.0-hybrid, gene24931-v1.0-hybrid, gene24975-v1.0-hybrid,
gene24994-v1.0-hybrid, gene25027-v1.0-hybrid, gene25040-v1.0-hybrid, gene25108-v1.0-hybrid, gene25122-v1.0-hybrid, gene25139-v1.0-hybrid, gene25140-v1.0-hybrid, gene25142-v1.0-hybrid, gene25152-v1.0-hybrid, gene25161-v1.0-hybrid, gene25221-v1.0-hybrid, gene25271-v1.0-hybrid, gene25272-v1.0-hybrid, gene25356-v1.0-hybrid, gene25400-v1.0-hybrid, gene25442-v1.0-hybrid, gene25490-v1.0-hybrid, gene25531-v1.0-hybrid, gene25550-v1.0-hybrid, gene25579-v1.0-hybrid, gene25595-v1.0-hybrid, gene25596-v1.0-hybrid, gene25643-v1.0-hybrid, gene25656-v1.0-hybrid, gene25666-v1.0-hybrid,
gene25718-v1.0-hybrid, gene25729-v1.0-hybrid, gene25742-v1.0-hybrid, gene25776-v1.0-hybrid, gene25883-v1.0-hybrid, gene25907-v1.0-hybrid, gene25920-v1.0-hybrid, gene25937-v1.0-hybrid, gene25938-v1.0-hybrid, gene25969-v1.0-hybrid, gene25978-v1.0-hybrid, gene25980-v1.0-hybrid, gene25985-v1.0-hybrid, gene25996-v1.0-hybrid, gene26062-v1.0-hybrid, gene26073-v1.0-hybrid, gene26102-v1.0-hybrid, gene26104-v1.0-hybrid, gene26135-v1.0-hybrid, gene26136-v1.0-hybrid, gene26149-v1.0-hybrid, gene26150-v1.0-hybrid, gene26173-v1.0-hybrid, gene26174-v1.0-hybrid, gene26190-v1.0-hybrid,
gene26214-v1.0-hybrid, gene26279-v1.0-hybrid, gene26333-v1.0-hybrid, gene26350-v1.0-hybrid, gene26351-v1.0-hybrid, gene26358-v1.0-hybrid, gene26360-v1.0-hybrid, gene26385-v1.0-hybrid, gene26389-v1.0-hybrid, gene26399-v1.0-hybrid, gene26422-v1.0-hybrid, gene26423-v1.0-hybrid, gene26440-v1.0-hybrid, gene26528-v1.0-hybrid, gene26532-v1.0-hybrid, gene26538-v1.0-hybrid, gene26561-v1.0-hybrid, gene26633-v1.0-hybrid, gene26638-v1.0-hybrid, gene26714-v1.0-hybrid, gene26733-v1.0-hybrid, gene26755-v1.0-hybrid, gene26861-v1.0-hybrid, gene26866-v1.0-hybrid, gene26876-v1.0-hybrid,
gene26878-v1.0-hybrid, gene26913-v1.0-hybrid, gene26935-v1.0-hybrid, gene26955-v1.0-hybrid, gene26956-v1.0-hybrid, gene26958-v1.0-hybrid, gene26962-v1.0-hybrid, gene27168-v1.0-hybrid, gene27194-v1.0-hybrid, gene27213-v1.0-hybrid, gene27260-v1.0-hybrid, gene27405-v1.0-hybrid, gene27461-v1.0-hybrid, gene27462-v1.0-hybrid, gene27473-v1.0-hybrid, gene27474-v1.0-hybrid, gene27510-v1.0-hybrid, gene27561-v1.0-hybrid, gene27584-v1.0-hybrid, gene27587-v1.0-hybrid, gene27599-v1.0-hybrid, gene27630-v1.0-hybrid, gene27717-v1.0-hybrid, gene27725-v1.0-hybrid, gene27732-v1.0-hybrid,
gene27737-v1.0-hybrid, gene27738-v1.0-hybrid, gene27750-v1.0-hybrid, gene27781-v1.0-hybrid, gene27795-v1.0-hybrid, gene27820-v1.0-hybrid, gene27832-v1.0-hybrid, gene27836-v1.0-hybrid, gene27865-v1.0-hybrid, gene27871-v1.0-hybrid, gene27886-v1.0-hybrid, gene27892-v1.0-hybrid, gene27904-v1.0-hybrid, gene27907-v1.0-hybrid, gene27949-v1.0-hybrid, gene28087-v1.0-hybrid, gene28104-v1.0-hybrid, gene28151-v1.0-hybrid, gene28179-v1.0-hybrid, gene28188-v1.0-hybrid, gene28189-v1.0-hybrid, gene28213-v1.0-hybrid, gene28218-v1.0-hybrid, gene28221-v1.0-hybrid, gene28247-v1.0-hybrid,
gene28248-v1.0-hybrid, gene28259-v1.0-hybrid, gene28268-v1.0-hybrid, gene28321-v1.0-hybrid, gene28330-v1.0-hybrid, gene28333-v1.0-hybrid, gene28334-v1.0-hybrid, gene28415-v1.0-hybrid, gene28421-v1.0-hybrid, gene28450-v1.0-hybrid, gene28459-v1.0-hybrid, gene28470-v1.0-hybrid, gene28472-v1.0-hybrid, gene28516-v1.0-hybrid, gene28545-v1.0-hybrid, gene28552-v1.0-hybrid, gene28561-v1.0-hybrid, gene28589-v1.0-hybrid, gene28594-v1.0-hybrid, gene28607-v1.0-hybrid, gene28662-v1.0-hybrid, gene28664-v1.0-hybrid, gene28701-v1.0-hybrid, gene28703-v1.0-hybrid, gene28713-v1.0-hybrid,
gene28735-v1.0-hybrid, gene28744-v1.0-hybrid, gene28815-v1.0-hybrid, gene28843-v1.0-hybrid, gene28947-v1.0-hybrid, gene28948-v1.0-hybrid, gene28949-v1.0-hybrid, gene28957-v1.0-hybrid, gene28997-v1.0-hybrid, gene29016-v1.0-hybrid, gene29043-v1.0-hybrid, gene29062-v1.0-hybrid, gene29092-v1.0-hybrid, gene29097-v1.0-hybrid, gene29150-v1.0-hybrid, gene29176-v1.0-hybrid, gene29177-v1.0-hybrid, gene29218-v1.0-hybrid, gene29251-v1.0-hybrid, gene29256-v1.0-hybrid, gene29283-v1.0-hybrid, gene29297-v1.0-hybrid, gene29309-v1.0-hybrid, gene29310-v1.0-hybrid, gene29383-v1.0-hybrid,
gene29391-v1.0-hybrid, gene29404-v1.0-hybrid, gene29405-v1.0-hybrid, gene29433-v1.0-hybrid, gene29438-v1.0-hybrid, gene29451-v1.0-hybrid, gene29460-v1.0-hybrid, gene29463-v1.0-hybrid, gene29484-v1.0-hybrid, gene29525-v1.0-hybrid, gene29558-v1.0-hybrid, gene29569-v1.0-hybrid, gene29584-v1.0-hybrid, gene29671-v1.0-hybrid, gene29684-v1.0-hybrid, gene29693-v1.0-hybrid, gene29701-v1.0-hybrid, gene29702-v1.0-hybrid, gene29721-v1.0-hybrid, gene29739-v1.0-hybrid, gene29752-v1.0-hybrid, gene29771-v1.0-hybrid, gene29773-v1.0-hybrid, gene29802-v1.0-hybrid, gene29819-v1.0-hybrid,
gene29835-v1.0-hybrid, gene29851-v1.0-hybrid, gene29864-v1.0-hybrid, gene29868-v1.0-hybrid, gene29966-v1.0-hybrid, gene29997-v1.0-hybrid, gene30022-v1.0-hybrid, gene30070-v1.0-hybrid, gene30110-v1.0-hybrid, gene30111-v1.0-hybrid, gene30125-v1.0-hybrid, gene30158-v1.0-hybrid, gene30179-v1.0-hybrid, gene30201-v1.0-hybrid, gene30229-v1.0-hybrid, gene30285-v1.0-hybrid, gene30303-v1.0-hybrid, gene30304-v1.0-hybrid, gene30305-v1.0-hybrid, gene30382-v1.0-hybrid, gene30406-v1.0-hybrid, gene30448-v1.0-hybrid, gene30459-v1.0-hybrid, gene30502-v1.0-hybrid, gene30520-v1.0-hybrid,
gene30526-v1.0-hybrid, gene30579-v1.0-hybrid, gene30580-v1.0-hybrid, gene30609-v1.0-hybrid, gene30622-v1.0-hybrid, gene30623-v1.0-hybrid, gene30665-v1.0-hybrid, gene30694-v1.0-hybrid, gene30727-v1.0-hybrid, gene30730-v1.0-hybrid, gene30747-v1.0-hybrid, gene30802-v1.0-hybrid, gene30810-v1.0-hybrid, gene30826-v1.0-hybrid, gene30834-v1.0-hybrid, gene30850-v1.0-hybrid, gene30860-v1.0-hybrid, gene30866-v1.0-hybrid, gene30867-v1.0-hybrid, gene30914-v1.0-hybrid, gene30915-v1.0-hybrid, gene30945-v1.0-hybrid, gene30958-v1.0-hybrid, gene30960-v1.0-hybrid, gene30981-v1.0-hybrid,
gene31013-v1.0-hybrid, gene31023-v1.0-hybrid, gene31024-v1.0-hybrid, gene31055-v1.0-hybrid, gene31087-v1.0-hybrid, gene31093-v1.0-hybrid, gene31111-v1.0-hybrid, gene31150-v1.0-hybrid, gene31188-v1.0-hybrid, gene31192-v1.0-hybrid, gene31205-v1.0-hybrid, gene31212-v1.0-hybrid, gene31270-v1.0-hybrid, gene31274-v1.0-hybrid, gene31297-v1.0-hybrid, gene31312-v1.0-hybrid, gene31335-v1.0-hybrid, gene31401-v1.0-hybrid, gene31427-v1.0-hybrid, gene31428-v1.0-hybrid, gene31462-v1.0-hybrid, gene31510-v1.0-hybrid, gene31517-v1.0-hybrid, gene31556-v1.0-hybrid, gene31557-v1.0-hybrid,
gene31560-v1.0-hybrid, gene31579-v1.0-hybrid, gene31610-v1.0-hybrid, gene31611-v1.0-hybrid, gene31643-v1.0-hybrid, gene31662-v1.0-hybrid, gene31663-v1.0-hybrid, gene31679-v1.0-hybrid, gene31690-v1.0-hybrid, gene31696-v1.0-hybrid, gene31759-v1.0-hybrid, gene31820-v1.0-hybrid, gene31823-v1.0-hybrid, gene31841-v1.0-hybrid, gene31900-v1.0-hybrid, gene31931-v1.0-hybrid, gene31961-v1.0-hybrid, gene31987-v1.0-hybrid, gene32051-v1.0-hybrid, gene32083-v1.0-hybrid, gene32089-v1.0-hybrid, gene32190-v1.0-hybrid, gene32195-v1.0-hybrid, gene32211-v1.0-hybrid, gene32233-v1.0-hybrid,
gene32294-v1.0-hybrid, gene32300-v1.0-hybrid, gene32302-v1.0-hybrid, gene32303-v1.0-hybrid, gene32315-v1.0-hybrid, gene32323-v1.0-hybrid, gene32332-v1.0-hybrid, gene32338-v1.0-hybrid, gene32350-v1.0-hybrid, gene32386-v1.0-hybrid, gene32397-v1.0-hybrid, gene32406-v1.0-hybrid, gene32412-v1.0-hybrid, gene32457-v1.0-hybrid, gene32474-v1.0-hybrid, gene32482-v1.0-hybrid, gene32515-v1.0-hybrid, gene32516-v1.0-hybrid, gene32525-v1.0-hybrid, gene32527-v1.0-hybrid, gene32597-v1.0-hybrid, gene32599-v1.0-hybrid, gene32633-v1.0-hybrid, gene32648-v1.0-hybrid, gene32657-v1.0-hybrid,
gene32658-v1.0-hybrid, gene32677-v1.0-hybrid, gene32690-v1.0-hybrid, gene32697-v1.0-hybrid, gene33403-v1.0-hybrid, gene34029-v1.0-hybrid, gene34117-v1.0-hybrid, gene34140-v1.0-hybrid, gene34325-v1.0-hybrid, gene34335-v1.0-hybrid, gene34377-v1.0-hybrid, gene34391-v1.0-hybrid, gene34429-v1.0-hybrid, gene34596-v1.0-hybrid, gene34641-v1.0-hybrid, gene34695-v1.0-hybrid, gene34745-v1.0-hybrid, gene34777-v1.0-hybrid, gene34788-v1.0-hybrid, gene34898-v1.0-hybrid, gene34972-v1.0-hybrid, gene35016-v1.0-hybrid

Regulon: gene01985-v1.0-hybrid targets
